Pathway: Pentose phosphate pathway - Candidatus Arthromitus sp. SFB-rat-Yit
KEGG pathway asb00030
Organism: Candidatus Arthromitus sp. SFB-rat-Yit (Prokaryotes > Bacteria > Clostridia > Neoarthromitus)
The steps and any description are KEGG's general ones. This genome's genes are matched to them by orthology.
Class: Metabolism > Carbohydrate metabolism

Pentose phosphate pathway (Pentose phosphate cycle) (module M00004, partly present):
Step 1: beta-D-Glucose 6-phosphate => D-Glucono-1,5-lactone 6-phosphate. beta-D-Glucose 6-phosphate + NADP+ <=> D-Glucono-1,5-lactone 6-phosphate + NADPH + H+ (R02736, EC 1.1.1.363, 1.1.1.49). Catalysed by glucose-6-phosphate 1-dehydrogenase: zwf (RATSFB_0311). Alternatively: beta-D-Glucose 6-phosphate + NAD+ <=> D-Glucono-1,5-lactone 6-phosphate + NADH + H+ (R10907, EC 1.1.1.363). Catalysed by glucose-6-phosphate 1-dehydrogenase: zwf.
Step 2: D-Glucono-1,5-lactone 6-phosphate => 6-Phospho-D-gluconate. Reaction R02035. No gene is listed for this step.
Step 3: 6-Phospho-D-gluconate => D-Ribulose 5-phosphate. 6-Phospho-D-gluconate + NADP+ <=> D-Ribulose 5-phosphate + CO2 + NADPH + H+ (R01528, EC 1.1.1.44). Catalysed by 6-phosphogluconate dehydrogenase: gnd (RATSFB_0310). Alternatively: 6-Phospho-D-gluconate + NAD+ <=> D-Ribulose 5-phosphate + CO2 + NADH + H+ (R10221, EC 1.1.1.343). Catalysed by 6-phosphogluconate dehydrogenase: gnd.
Step 4: D-Ribulose 5-phosphate <=> D-Xylulose 5-phosphate. Reaction R01529. No gene is listed for this step.
Step 5: From the product of step 3: D-Ribulose 5-phosphate <=> D-Ribose 5-phosphate. D-Ribose 5-phosphate <=> D-Ribulose 5-phosphate (R01056, EC 5.3.1.6). Catalysed by ribose 5-phosphate isomerase B: rpiB (RATSFB_0492).
Step 6: D-Ribose 5-phosphate + D-Xylulose 5-phosphate <=> Sedoheptulose 7-phosphate + D-Glyceraldehyde 3-phosphate. Sedoheptulose 7-phosphate + D-Glyceraldehyde 3-phosphate <=> D-Ribose 5-phosphate + D-Xylulose 5-phosphate (R01641, EC 2.2.1.1). Catalysed by transketolase: RATSFB_1300, RATSFB_1301.
Step 7: Sedoheptulose 7-phosphate + D-Glyceraldehyde 3-phosphate <=> D-Erythrose 4-phosphate + D-Fructose 6-phosphate. Reaction R08575. No gene is listed for this step.
Step 8: D-Erythrose 4-phosphate + D-Xylulose 5-phosphate <=> D-Fructose 6-phosphate + D-Glyceraldehyde 3-phosphate. D-Fructose 6-phosphate + D-Glyceraldehyde 3-phosphate <=> D-Erythrose 4-phosphate + D-Xylulose 5-phosphate (R01067, EC 2.2.1.1). Catalysed by transketolase: RATSFB_1300, RATSFB_1301.
Step 9: D-Fructose 6-phosphate <=> alpha-D-Glucose 6-phosphate. alpha-D-Glucose 6-phosphate <=> D-Fructose 6-phosphate (R13199, EC 5.3.1.9). Catalysed by glucose-6-phosphate isomerase: pgi (RATSFB_0927).
Step 10: alpha-D-Glucose 6-phosphate <=> beta-D-Glucose 6-phosphate (R02739, EC 5.3.1.9). Catalysed by glucose-6-phosphate isomerase: pgi.

Formaldehyde assimilation, ribulose monophosphate pathway (module M00345, partly present):
Step 1: D-Ribulose 5-phosphate + Formaldehyde <=> D-arabino-Hex-3-ulose 6-phosphate. Reaction R05338. No gene is listed for this step.
Step 2: D-arabino-Hex-3-ulose 6-phosphate <=> D-Fructose 6-phosphate. Reaction R05339. No gene is listed for this step.
Step 3: D-Fructose 6-phosphate => D-Fructose 1,6-bisphosphate. ATP + D-Fructose 6-phosphate <=> ADP + D-Fructose 1,6-bisphosphate (R00756, EC 2.7.1.11). Catalysed by 6-phosphofructokinase 1: pfkA2 (RATSFB_0084); ATP-dependent phosphofructokinase / diphosphate-dependent phosphofructokinase: RATSFB_1064.
Step 4: D-Fructose 1,6-bisphosphate <=> D-Glyceraldehyde 3-phosphate. D-Fructose 1,6-bisphosphate <=> Glycerone phosphate + D-Glyceraldehyde 3-phosphate (R01068, EC 4.1.2.13). Catalysed by fructose-bisphosphate aldolase, class II: fbaA (RATSFB_1142).

Further reactions:
* D-Ribose 5-phosphate <=> 5-Phospho-alpha-D-ribose 1-diphosphate. ATP + D-Ribose 5-phosphate <=> AMP + 5-Phospho-alpha-D-ribose 1-diphosphate (R01049, EC 2.7.6.1). Catalysed by ribose-phosphate pyrophosphokinase: prs (RATSFB_1287).
* D-Fructose 6-phosphate <=> D-Fructose 1,6-bisphosphate. Diphosphate + D-Fructose 6-phosphate <=> Orthophosphate + D-Fructose 1,6-bisphosphate (R00764, EC 2.7.1.90). Catalysed by ATP-dependent phosphofructokinase / diphosphate-dependent phosphofructokinase: RATSFB_1064.
* alpha-D-Glucose 6-phosphate <=> beta-D-Fructose 6-phosphate (R02740, EC 5.3.1.9). Catalysed by glucose-6-phosphate isomerase: pgi.
* D-Ribose <=> D-Ribose 5-phosphate. ATP + D-Ribose <=> ADP + D-Ribose 5-phosphate (R01051, EC 2.7.1.15). Catalysed by ribokinase: rbsK (RATSFB_1259).
* alpha-D-Ribose 1-phosphate <=> D-Ribose 5-phosphate (R01057, EC 5.4.2.2, 5.4.2.7). Catalysed by phosphoglucomutase: RATSFB_0782; phosphopentomutase: deoB (RATSFB_0968).
* 2-Deoxy-D-ribose 1-phosphate <=> 2-Deoxy-D-ribose 5-phosphate (R02749, EC 5.4.2.7). Catalysed by phosphopentomutase: deoB.
* 2-Deoxy-D-ribose 5-phosphate <=> D-Glyceraldehyde 3-phosphate. 2-Deoxy-D-ribose 5-phosphate <=> D-Glyceraldehyde 3-phosphate + Acetaldehyde (R01066, EC 4.1.2.4). Catalysed by deoxyribose-phosphate aldolase: deoC (RATSFB_0559).
* Deoxyribose <=> 2-Deoxy-D-ribose 5-phosphate. 2-Deoxy-D-ribose 5-phosphate + ADP <=> Deoxyribose + ATP (R02750, EC 2.7.1.15). Catalysed by ribokinase: rbsK.

Modules complete in this genome:
* PRPP biosynthesis, ribose-5P => PRPP (M00005)
